A KEGG organism pathway
Organism: Paraburkholderia kirstenboschensis (Prokaryotes > Bacteria > Betaproteobacteria > Paraburkholderia)
Projected from a reference pathway through KEGG orthologs, so not all of it need apply to this organism.

Genes:
recJ (RW095_25315): single-stranded-DNA-specific exonuclease RecJ [K07462; EC 3.1.-.-]
RW095_37020: single-stranded DNA-binding protein [K03111]
recO (RW095_23850): DNA repair protein RecO [K03584]
recR (RW095_27340): recombination mediator RecR [K06187]
recA (RW095_32135): recombinase RecA [K03553]
polA (RW095_16375): DNA polymerase I [K02335; EC 2.7.7.7]
ruvA (RW095_32365): Holliday junction branch migration protein RuvA [K03550]
ruvB (RW095_32370): Holliday junction branch migration DNA helicase RuvB [K03551; EC 5.6.2.4]
ruvC (RW095_32360): crossover junction endodeoxyribonuclease RuvC [K01159; EC 3.1.21.10]
recG (RW095_37485): ATP-dependent DNA helicase RecG [K03655; EC 5.6.2.4]
recB (RW095_29720): exodeoxyribonuclease V subunit beta [K03582; EC 3.1.11.5]
recC (RW095_29725): exodeoxyribonuclease V subunit gamma [K03583; EC 3.1.11.5]
RW095_03005: ATP-dependent RecD-like DNA helicase [K03581; EC 3.1.11.5]
RW095_29715: AAA family ATPase [K03581; EC 3.1.11.5]
dnaE (RW095_40320): DNA polymerase III subunit alpha [K02337; EC 2.7.7.7]
dnaN (RW095_35210): DNA polymerase III subunit beta [K02338; EC 2.7.7.7]
dnaX (RW095_27330): DNA polymerase III subunit gamma/tau [K02343; EC 2.7.7.7]
holA (RW095_32540): DNA polymerase III subunit delta [K02340; EC 2.7.7.7]
RW095_27820: DNA polymerase III subunit delta' [K02341; EC 2.7.7.7]
RW095_22990: exonuclease domain-containing protein [K02342; EC 2.7.7.7]
dnaQ (RW095_23985): DNA polymerase III subunit epsilon [K02342; EC 2.7.7.7]
RW095_39375: DNA polymerase III subunit chi [K02339; EC 2.7.7.7]
RW095_34765: primosomal protein N' [K04066; EC 5.6.2.4]
priB (RW095_27105): primosomal replication protein N [K02686]

Name of this pathway: Homologous recombination - Paraburkholderia kirstenboschensis
KEGG pathway pkf03440
Class: Genetic Information Processing > Replication and repair
